LPS lipid A biosynthesis in Xanthomarina spongicola

Class: Bacterial outer membrane biogenesis. Proteins placed by automatic annotation (unreviewed entries).

Member: UDP-3-O-(3-hydroxymyristoyl)glucosamine N-acyltransferase (EC 2.3.1.191). Genes: lpxD (LX78_01298, A0A316DR44)
  a UDP-3-O-[(3R)-3-hydroxyacyl]-alpha-D-glucosamine + a (3R)-hydroxyacyl-[ACP] = a UDP-2-N,3-O-bis[(3R)-3-hydroxyacyl]-alpha-D-glucosamine + holo-[ACP] + H(+) [RHEA:53836]
